Organism: Pseudoduganella armeniaca. Proteins placed by automatic annotation (unreviewed entries).

Sub-pathway: NAD(+) from deamido-NAD(+) (L-Gln route)
Step 1 of 1: NAD(+) synthase (glutamine-hydrolyzing) (EC 6.3.5.1). Genes: nadE (C9I28_11355, A0A2R4C9F3)
  deamido-NAD(+) + L-glutamine + ATP + H2O = L-glutamate + AMP + diphosphate + NAD(+) + H(+) [RHEA:24384]

Sub-pathway: iminoaspartate from L-aspartate (oxidase route)
Step 1 of 1: L-aspartate oxidase (EC 1.4.3.16). Genes: C9I28_15595 (A0A2R4CBF9)
  L-aspartate + O2 = iminosuccinate + H2O2 [RHEA:25876]

Sub-pathway: nicotinate D-ribonucleotide from nicotinate
Step 1 of 1: nicotinate phosphoribosyltransferase (EC 6.3.4.21). Genes: pncB (C9I28_09175, A0A2R4CHG7)
  5-phospho-alpha-D-ribose 1-diphosphate + nicotinate + ATP + H2O = nicotinate beta-D-ribonucleotide + ADP + phosphate + diphosphate [RHEA:36163]

Sub-pathway: quinolinate from L-kynurenine
Step 2 of 3: kynureninase (EC 3.7.1.3). Genes: kynU (C9I28_19825, A0A2R4CDD8)
  L-kynurenine + H2O = anthranilate + L-alanine + H(+) [RHEA:16813]
  3-hydroxy-L-kynurenine + H2O = 3-hydroxyanthranilate + L-alanine + H(+) [RHEA:25143]

Sub-pathway: quinolinate from iminoaspartate
Step 1 of 1: quinolinate synthase (EC 2.5.1.72). Genes: nadA (C9I28_15030, A0A2R4CHT1)
  iminosuccinate + dihydroxyacetone phosphate = quinolinate + phosphate + 2 H2O + H(+) [RHEA:25888]

Sub-pathway: nicotinate D-ribonucleotide from quinolinate
Step 1 of 1: nicotinate-nucleotide diphosphorylase (carboxylating) (EC 2.4.2.19). Genes: C9I28_15035 (A0A2R4CB19)
  nicotinate beta-D-ribonucleotide + CO2 + diphosphate = quinolinate + 5-phospho-alpha-D-ribose 1-diphosphate + 2 H(+) [RHEA:12733]

Pathway: NAD(+) biosynthesis (cofactor biosynthesis) in Pseudoduganella armeniaca.
